# Coenzyme metabolism > tetrapyrrol biosynthesis > siroheme biosynthesis

Organism: Zea mays
Source: MapMan bin assignment (PLAZA 5.0)

Coenzyme metabolism > tetrapyrrol biosynthesis > siroheme biosynthesis > uroporphyrinogen III methyltransferase (2):
LOC542745, LOC100217089

Coenzyme metabolism > tetrapyrrol biosynthesis > siroheme biosynthesis > sirohydrochlorin ferrochelatase (2):
- LOC100193969 (sirohydrochlorin ferrochelatase)
- LOC103646014 (sirohydrochlorin ferrochelatase, chloroplastic)

Identifier: 7.12.3
Parent bin: Coenzyme metabolism > tetrapyrrol biosynthesis
Child terms with annotated genes: Coenzyme metabolism > tetrapyrrol biosynthesis > siroheme biosynthesis > uroporphyrinogen III methyltransferase (2); Coenzyme metabolism > tetrapyrrol biosynthesis > siroheme biosynthesis > sirohydrochlorin ferrochelatase (2)
